# Predicted complex ARV1-P2RX5
Organism: Homo sapiens
Complex Portal accession: CPX-18702

Components:
P2RX5 (P2X purinoceptor 5, UniProt Q93086)
ARV1 (Protein ARV1, UniProt Q9H2C2)

hu.MAP: huMAP3_01932.1
Evidence: machine learning method evidence used in automatic assertion (ECO:0008004)